ecModel (Yeast-Species-GEMs, ec_Naumovozyma_castellii_GEM): Arginine biosynthesis
Organism: Naumovozyma castellii
36 reactions and 16 genes.

reaction | equation | compartment | EC | gene rule | PMID
acetylglutamate kinase | ATP + N-acetyl-L-glutamate -> ADP + N-acetyl-L-gamma-glutamyl phosphate | mitochondrion | 1.2.1.38, 2.7.2.8 | ARG5,6 [G0VFX8_NAUCC] | -
N-acetyl-g-glutamyl-phosphate reductase | H+ + N-acetyl-L-gamma-glutamyl phosphate + NADPH -> 2-acetamido-5-oxopentanoate + NADP(+) + phosphate | mitochondrion | 1.2.1.38, 2.7.2.8 | ARG5,6 [G0VFX8_NAUCC] | -
acteylornithine transaminase | 2-acetamido-5-oxopentanoate + L-glutamate -> 2-oxoglutarate + N(2)-acetyl-L-ornithine | mitochondrion | 2.6.1.11 | ARG8 [G0VD67_NAUCC] | -
L-alanine transaminase | 2-oxoglutarate + L-alanine -> L-glutamate + pyruvate | mitochondrion | 2.6.1.2 | ALT1 [G0VBZ1_NAUCC] | -
L-alanine transaminase (reversible) | L-glutamate + pyruvate -> 2-oxoglutarate + L-alanine | mitochondrion | 2.6.1.2 | ALT1 [G0VBZ1_NAUCC] | -
L-erythro-4-hydroxyglutamate:2-oxoglutarate aminotransferase (No1) | 2-oxoglutarate [mitochondrion] + erythro-4-hydroxy-L-glutamic acid [mitochondrion] + 8.6266e-07 prot_G0V6N5 [cytoplasm] -> 4-hydroxy-2-oxoglutarate [mitochondrion] + L-glutamate [mitochondrion] | several | - | AAT1 [G0V6N5_NAUCC] | -
aspartate transaminase (No1) | L-glutamate [mitochondrion] + oxaloacetate [mitochondrion] + 4.8393e-07 prot_G0V6N5 [cytoplasm] -> 2-oxoglutarate [mitochondrion] + L-aspartate [mitochondrion] | several | - | AAT1 [G0V6N5_NAUCC] | -
N-acteylglutamate synthase (arm) | acetyl-CoA + L-glutamate -> pmet_r_0761 | mitochondrion | - | ARG2 [G0V7P0_NAUCC] or ARG7 [G0V7C5_NAUCC] | -
N-acteylglutamate synthase (No1) | pmet_r_0761 [mitochondrion] + 1.1273e-06 prot_G0V7P0 [cytoplasm] -> CoA [mitochondrion] + H+ [mitochondrion] + N-acetyl-L-glutamate [mitochondrion] | several | - | ARG2 [G0V7P0_NAUCC] | -
N-acteylglutamate synthase (reversible) (arm) | CoA + H+ + N-acetyl-L-glutamate -> pmet_r_0761_REV | mitochondrion | - | ARG2 [G0V7P0_NAUCC] or ARG7 [G0V7C5_NAUCC] | -
N-acteylglutamate synthase (reversible) (No1) | 1.1273e-06 prot_G0V7P0 [cytoplasm] + pmet_r_0761_REV [mitochondrion] -> acetyl-CoA [mitochondrion] + L-glutamate [mitochondrion] | several | - | ARG2 [G0V7P0_NAUCC] | -
ornithine transacetylase (No1) | L-glutamate [mitochondrion] + N(2)-acetyl-L-ornithine [mitochondrion] + 1.1273e-06 prot_G0V7C5 [cytoplasm] -> N-acetyl-L-glutamate [mitochondrion] + ornithine [mitochondrion] | several | - | ARG7 [G0V7C5_NAUCC] | -
N-acteylglutamate synthase (reversible) (No2) | 1.1273e-06 prot_G0V7C5 [cytoplasm] + pmet_r_0761_REV [mitochondrion] -> acetyl-CoA [mitochondrion] + L-glutamate [mitochondrion] | several | - | ARG7 [G0V7C5_NAUCC] | -
N-acteylglutamate synthase (No2) | pmet_r_0761 [mitochondrion] + 1.1273e-06 prot_G0V7C5 [cytoplasm] -> CoA [mitochondrion] + H+ [mitochondrion] + N-acetyl-L-glutamate [mitochondrion] | several | - | ARG7 [G0V7C5_NAUCC] | -
allophanate hydrolase | 3 H+ + H2O + urea-1-carboxylic acid -> 2 ammonium + 2 CO2 | cytoplasm | 3.5.1.54, 6.3.4.6 | DUR1,2 [G0VBI6_NAUCC] | -
argininosuccinate lyase | (N(omega)-L-arginino)succinic acid -> fumarate + L-arginine | cytoplasm | 4.3.2.1 | ARG4 [YHR018C] | -
argininosuccinate lyase (reversible) | fumarate + L-arginine -> (N(omega)-L-arginino)succinic acid | cytoplasm | 4.3.2.1 | ARG4 [YHR018C] | -
argininosuccinate synthase (reversible) (No1) | (N(omega)-L-arginino)succinic acid + AMP + diphosphate + H+ + 0.0003575 prot_G0VCZ3 -> ATP + L-aspartate + L-citrulline | cytoplasm | - | NCAS0C03640 [G0VCZ3_NAUCC] | -
argininosuccinate synthase (No1) | ATP + L-aspartate + L-citrulline + 0.0003575 prot_G0VCZ3 -> (N(omega)-L-arginino)succinic acid + AMP + diphosphate + H+ | cytoplasm | - | NCAS0C03640 [G0VCZ3_NAUCC] | -
aspartate transaminase (arm) | 2-oxoglutarate + L-aspartate -> pmet_r_0216 | cytoplasm | - | AAT2 [G0V683_NAUCC] or AAT1 [G0V6N5_NAUCC] | -
aspartate transaminase (No1) | pmet_r_0216 + 8.6266e-07 prot_G0V683 -> L-glutamate + oxaloacetate | cytoplasm | - | AAT2 [G0V683_NAUCC] | -
glutamate dehydrogenase (NAD) (No1) | H2O + L-glutamate + NAD + 1.1574e-05 prot_G0VF01 -> 2-oxoglutarate + ammonium + H+ + NADH | cytoplasm | - | GDH2 [G0VF01_NAUCC] | -
glutamate dehydrogenase (NADP) | 2-oxoglutarate + ammonium + H+ + NADPH -> H2O + L-glutamate + NADP(+) | cytoplasm | 1.4.1.4 | NCAS0A07690 [G0V779_NAUCC] or GDH1 [YOR375C] | -
glutamine synthetase (No1) | ammonium + ATP + L-glutamate + 3.9124e-05 prot_G0V981 -> ADP + H+ + L-glutamine + phosphate | cytoplasm | - | GLN1 [G0V981_NAUCC] | -
aspartate transaminase (reversible) (arm) | L-glutamate + oxaloacetate -> pmet_r_0216_REV | cytoplasm | - | AAT2 [G0V683_NAUCC] or AAT1 [G0V6N5_NAUCC] | -
aspartate transaminase (reversible) (No1) | 4.8393e-07 prot_G0V683 + pmet_r_0216_REV -> 2-oxoglutarate + L-aspartate | cytoplasm | - | AAT2 [G0V683_NAUCC] | -
L-erythro-4-hydroxyglutamate:2-oxoglutarate aminotransferase (No1) | 2-oxoglutarate + erythro-4-hydroxy-L-glutamic acid + 8.6266e-07 prot_G0V683 -> 4-hydroxy-2-oxoglutarate + L-glutamate | cytoplasm | - | AAT2 [G0V683_NAUCC] | -
aspartate transaminase (reversible) (No2) | 4.8393e-07 prot_G0V6N5 + pmet_r_0216_REV -> 2-oxoglutarate + L-aspartate | cytoplasm | - | AAT1 [G0V6N5_NAUCC] | -
aspartate transaminase (No2) | pmet_r_0216 + 8.6266e-07 prot_G0V6N5 -> L-glutamate + oxaloacetate | cytoplasm | - | AAT1 [G0V6N5_NAUCC] | -
arginase (No1) | H2O + L-arginine + 5.1728e-07 prot_G0VCG1 -> ornithine + urea | cytoplasm | - | CAR1 [G0VCG1_NAUCC] | -
ornithine carbamoyltransferase | carbamoyl phosphate + ornithine -> H+ + L-citrulline + phosphate | cytoplasm | 2.1.3.3 | ARG3 [G0V7Q0_NAUCC] | -
urea carboxylase | ATP + bicarbonate + urea -> ADP + H+ + phosphate + urea-1-carboxylic acid | cytoplasm | 3.5.1.54, 6.3.4.6 | DUR1,2 [G0VBI6_NAUCC] | -
aspartate transaminase (No1) | 2-oxoglutarate [peroxisome] + L-aspartate [peroxisome] + 8.6266e-07 prot_G0V683 [cytoplasm] -> L-glutamate [peroxisome] + oxaloacetate [peroxisome] | several | - | AAT2 [G0V683_NAUCC] | -
tyrosine transaminase (No1) | 3-(4-hydroxyphenyl)pyruvate [peroxisome] + L-glutamate [peroxisome] + 1.9841e-05 prot_G0V683 [cytoplasm] -> 2-oxoglutarate [peroxisome] + L-tyrosine [peroxisome] | several | - | AAT2 [G0V683_NAUCC] | -
L-erythro-4-hydroxyglutamate:2-oxoglutarate aminotransferase (No1) | 2-oxoglutarate [peroxisome] + erythro-4-hydroxy-L-glutamic acid [peroxisome] + 8.6266e-07 prot_G0V683 [cytoplasm] -> 4-hydroxy-2-oxoglutarate [peroxisome] + L-glutamate [peroxisome] | several | - | AAT2 [G0V683_NAUCC] | -
aspartate transaminase (reversible) (No1) | L-glutamate [peroxisome] + oxaloacetate [peroxisome] + 4.8393e-07 prot_G0V683 [cytoplasm] -> 2-oxoglutarate [peroxisome] + L-aspartate [peroxisome] | several | - | AAT2 [G0V683_NAUCC] | -